Menaquinone biosynthesis in Thermofilum adornatum 1910b

Genome GCF_000446015.1 (Crenarchaeota); 3 of 12 orthologous groups present.

- MenH, 2-succinyl-6-hydroxy-2,4-cyclohexadiene-1-carboxylate synthase (COG0596; EC 4.2.99.20): N186_RS06115 (WP_187147003.1, 354 aa), N186_RS09330 (WP_020963577.1, 259 aa), N186_RS09335 (WP_020963578.1, 265 aa)
- MenE/FadK, O-succinylbenzoic acid-CoA ligase (COG0318; EC 6.2.1.26): N186_RS09340 (WP_020963579.1, 511 aa)
- MenA, 1,4-dihydroxy-2-naphthoate polyprenyltransferase (COG1575; EC 2.5.1.74): N186_RS05115 (WP_020962707.1, 300 aa), N186_RS09125 (WP_020963534.1, 310 aa)
Not found in this genome: MenF (COG1169), MenD (COG1165), MenC (COG1441), MenB (COG0447), FadM (COG0824), MqnA (COG1427), Add (COG1816), MtnN (COG0775), MqnD (COG2107)
